Organism: Pan troglodytes

Ligands in cell-cell communication lists:
- LCN1: listed by ConnectomeDB2025; inferred from the human pair; PMID 11287427

Receptor: LMBR1L